Alpha-ribazole biosynthesis in Micromonospora chersina

Class: Nucleoside biosynthesis. Proteins placed by automatic annotation (unreviewed entries).

Sub-pathway: alpha-ribazole from 5,6-dimethylbenzimidazole
Step 1 of 2: nicotinate-nucleotide--dimethylbenzimidazole phosphoribosyltransferase (EC 2.4.2.21). Genes: cobT (GA0070603_5243, A0A1C6VU39)
  5,6-dimethylbenzimidazole + nicotinate beta-D-ribonucleotide = alpha-ribazole 5'-phosphate + nicotinate + H(+) [RHEA:11196]
